Inorganic Ion Transport and Metabolism in Gimesia maris DSM 8797
Subsystem of EMBL GEMs Gimesia maris DSM 8797, a genome-scale metabolic model of Gimesia maris DSM 8797. It holds 22 reactions and 18 genes.
The model file names no subsystems; reactions are grouped by the subsystem or pathway that their identifiers have in BiGG, VMH, KEGG or MetaCyc, so a group may be only a fragment of its pathway.

reaction | equation | compartment | EC | gene rule | PMID
Calcium / sodium antiporter (1:1) | Calcium [cytosol] + Sodium [periplasm] <-> Sodium [cytosol] + Calcium [periplasm] | several | - | GmarT_RS11320 or GmarT_RS09195 | -
Chloride transport out via proton antiport (2:1) (periplasm) | H+ [cytosol] + 2 Chloride [periplasm] -> 2 Chloride [cytosol] + H+ [periplasm] | several | - | clcA | -
Iron (II) transport via ABC system (periplasm) | ATP [cytosol] + H2O [cytosol] + Fe2+ [periplasm] -> ADP [cytosol] + Fe2+ [cytosol] + H+ [cytosol] + Phosphate [cytosol] | several | - | obgE or hflX | -
Fe-enterobactin transport via ABC system (periplasm) | ATP [cytosol] + H2O [cytosol] + Fe-enterobactin [periplasm] -> ADP [cytosol] + Fe-enterobactin [cytosol] + H+ [cytosol] + Phosphate [cytosol] | several | 3.6.3.34 | - | -
Fe-enterobactin reduction (Fe(III)-unloading) | 2 Fe-enterobactin + Reduced FMN -> 2 Enterochelin + 2 Fe2+ + FMN + 2 H+ | cytosol | - | - | -
Enterochelin transport (secretion periplasm) | Enterochelin [periplasm] + H+ [periplasm] -> H+ [cytosol] + Enterochelin [extracellular space] | several | - | - | -
Ferroxidase | 4 Fe2+ + 4 H+ + O2 -> 4 Fe3+ + 2 H2O | periplasm | 1.16.3.1 | GmarT_RS24590 | -
Magnesium (Mg+2) ABC transporter (ubtake, periplasm) | ATP [cytosol] + H2O [cytosol] + Magnesium [periplasm] -> ADP [cytosol] + H+ [cytosol] + Magnesium [cytosol] + Phosphate [cytosol] | several | 3.6.3.2 | mgtE or WP_002645703.1 | -
Sodium transport out via proton antiport (cytoplasm to periplasm) | Sodium [cytosol] + H+ [periplasm] -> H+ [cytosol] + Sodium [periplasm] | several | - | GmarT_RS08695 or GmarT_RS14130 or GmarT_RS09480 | -
Ammonia reversible transport (periplasm) | Ammonium [periplasm] <-> Ammonium [cytosol] | several | - | GmarT_RS10420 (can also be spontaneous) | -
Nickel (+2) transport in via permease (no H+) | Nickel [periplasm] -> Nickel [cytosol] | several | - | - | -
Nitrite transport in via proton symport, reversible (periplasm) | H+ [periplasm] + Nitrite [periplasm] <-> H+ [cytosol] + Nitrite [cytosol] | several | - | - | -
O2 transport via diffusion (periplasm) | O2 [periplasm] <-> O2 [cytosol] | several | - | none (spontaneous) | -
Phosphate reversible transport via symport (periplasm) | H+ [periplasm] + Phosphate [periplasm] <-> H+ [cytosol] + Phosphate [cytosol] | several | - | - | -
Salmochelin S4 Fe III transport via ABC system periplasm | ATP [cytosol] + H2O [cytosol] + Salmochelin-S4-Fe-III [periplasm] -> ADP [cytosol] + H+ [cytosol] + Phosphate [cytosol] + Salmochelin-S4-Fe-III [cytosol] | several | - | - | -
Salmochelin S4 Fe III reduction Fe III unloading | Reduced FMN + 2 Salmochelin-S4-Fe-III -> 2 Fe2+ + FMN + 2 H+ + 2 Salmochelin-S4 | cytosol | - | - | -
Salmochelin S4 transport secretion periplasm | H+ [periplasm] + Salmochelin-S4 [periplasm] -> H+ [cytosol] + Salmochelin-S4 [extracellular space] | several | - | - | -
Zinc transport in via permease (no H+) | Zinc [periplasm] -> Zinc [cytosol] | several | - | - | -
Cobalt (Co+2) ABC transporter (periplasm) | ATP [cytosol] + Co2+ [cytosol] + H2O [cytosol] -> ADP [cytosol] + H+ [cytosol] + Phosphate [cytosol] + Co2+ [periplasm] | several | - | WP_081459513.1 | -
Cobalt transport in via permease (no H+) | Co2+ [periplasm] -> Co2+ [cytosol] | several | - | - | -
Potassium transport in via proton symport (periplasm) | H+ [periplasm] + Potassium [periplasm] -> H+ [cytosol] + Potassium [cytosol] | several | - | trkA or GmarT_RS26150 or (GmarT_RS03010 and trkA) | -
Potassium transport out via proton antiport (periplasm) | Potassium [cytosol] + H+ [periplasm] -> H+ [cytosol] + Potassium [periplasm] | several | - | GmarT_RS15135 or WP_002645535.1 | -